MapMan bin: Polyamine metabolism > spermidine biosynthesis
Species: Oryza brachyantha
Database: MapMan bin assignment (PLAZA 5.0)
Identifier: 8.2
Parent bin: Polyamine metabolism
Child terms with annotated genes: Polyamine metabolism > spermidine biosynthesis > S-adenosyl methionine decarboxylase (4); Polyamine metabolism > spermidine biosynthesis > spermidine synthase (2); Polyamine metabolism > spermidine biosynthesis > spermine synthase (2); Polyamine metabolism > spermidine biosynthesis > thermospermine synthase (1)

Polyamine metabolism > spermidine biosynthesis > S-adenosyl methionine decarboxylase (4):
OB05G12780, OB02G31040, LOC102718203, OB04G24740

Polyamine metabolism > spermidine biosynthesis > spermidine synthase (2):
- LOC102707806 (spermidine synthase 1)
- OB05G32630

Polyamine metabolism > spermidine biosynthesis > spermine synthase (2):
LOC102711895 OB02G19730

Polyamine metabolism > spermidine biosynthesis > thermospermine synthase (1):
LOC102706354
